Inorganic Ion Transport and Metabolism in Orrella dioscoreae
Subsystem of EMBL GEMs Orrella dioscoreae, a genome-scale metabolic model of Orrella dioscoreae. It holds 34 reactions and 36 genes.
The model file names no subsystems; reactions are grouped by the subsystem or pathway that their identifiers have in BiGG, VMH, KEGG or MetaCyc, so a group may be only a fragment of its pathway.

1. Calcium (Ca+2) transport out via proton antiport (periplasm) (CA2t3pp)
   Calcium [cytosol] + H+ [periplasm] => H+ [cytosol] + Calcium [periplasm]
   Genes: WP_082985414.1

2. Cadmium (+2) transport in via permease (no H+) (CD2tpp)
   Cadmium [periplasm] => Cadmium [cytosol]
   Genes: WP_067759527.1

3. Chloride transport out via proton antiport (2:1) (periplasm) (CLt3_2pp)
   H+ [cytosol] + 2 Chloride [periplasm] => 2 Chloride [cytosol] + H+ [periplasm]

4. Cobalt transport in via permease (no H+) (COBALT2tpp)
   Co2+ [periplasm] => Co2+ [cytosol]
   Genes: WP_067759527.1

5. FMNH2-dependent monooxygenase (FDMO), EC 1.14.14.5
   Reduced FMN + Isethionic acid + O2 => FMN + Glycolaldehyde + H+ + H2O + Sulfite  (cytosol)
   Genes: WP_067752427.1 or WP_067758427.1

6. FMNH2-dependent monooxygenase (methanesulfonate) (FDMO2), EC 1.14.14.5
   Reduced FMN + Methanesulfonate + O2 => Formaldehyde + FMN + H+ + H2O + Sulfite  (cytosol)
   Genes: WP_067752427.1 or WP_067758427.1

7. FMNH2-dependent monooxygenase (ethanesulfonate) (FDMO3)
   Ethanesulfonate + Reduced FMN + O2 => Acetaldehyde + FMN + H+ + H2O + Sulfite  (cytosol)
   Genes: WP_067752427.1 or WP_067758427.1

8. FMNH2-dependent monooxygenase (butanesulfonate) (FDMO4), EC 1.14.14.5
   Butanesulfonate + Reduced FMN + O2 => Butanal + FMN + H+ + H2O + Sulfite  (cytosol)
   Genes: WP_067752427.1 or WP_067758427.1

9. FMNH2-dependent monooxygenase (sulfoacetate) (FDMO6)
   Reduced FMN + O2 + Sulfoacetate => FMN + Glyoxylate + H+ + H2O + Sulfite  (cytosol)
   Genes: WP_067752427.1 or WP_067758427.1

10. Iron (II) transport via ABC system (periplasm) (FE2abcpp)
   ATP [cytosol] + H2O [cytosol] + Fe2+ [periplasm] => ADP [cytosol] + Fe2+ [cytosol] + H+ [cytosol] + Phosphate [cytosol]
   Genes: WP_067754980.1 or WP_067755772.1 or WP_067760039.1

11. Iron (+2) transport in via permease (no H+) (FE2tpp)
   Fe2+ [periplasm] => Fe2+ [cytosol]
   Genes: WP_067759527.1

12. Iron (III) transport via ABC system (periplasm to cytoplasm) (FE3abcpp), EC 3.6.3.30
   ATP [cytosol] + H2O [cytosol] + Fe3+ [periplasm] => ADP [cytosol] + Fe3+ [cytosol] + H+ [cytosol] + Phosphate [cytosol]
   Genes: WP_067749270.1 and WP_067749512.1 and WP_067757293.1

13. Fe-enterobactin transport via ABC system (periplasm) (FEENTERabcpp), EC 3.6.3.34
   ATP [cytosol] + H2O [cytosol] + Fe-enterobactin [periplasm] => ADP [cytosol] + Fe-enterobactin [cytosol] + H+ [cytosol] + Phosphate [cytosol]
   Genes: WP_067757496.1 and WP_067757500.1 and WP_067757819.1 and WP_098021009.1

14. Fe-enterobactin reduction (Fe(III)-unloading) (FEENTERR2)
   2 Fe-enterobactin + Reduced FMN => 2 Enterochelin + 2 Fe2+ + FMN + 2 H+  (cytosol)

15. Enterochelin transport (secretion periplasm) (FEENTERtex)
   Enterochelin [periplasm] + H+ [periplasm] => H+ [cytosol] + Enterochelin [extracellular space]
   Genes: WP_067755655.1 or WP_098020820.1

16. Magnesium (Mg+2) ABC transporter (ubtake, periplasm) (MG2uabcpp), EC 3.6.3.2
   ATP [cytosol] + H2O [cytosol] + Magnesium [periplasm] => ADP [cytosol] + H+ [cytosol] + Magnesium [cytosol] + Phosphate [cytosol]
   Genes: WP_067758877.1 or WP_098020839.1

17. Manganese transport in via permease (no H+) (MN2tpp)
   Mn2+ [periplasm] => Mn2+ [cytosol]
   Genes: WP_067759527.1

18. Molybdate transport via ABC system (periplasm) (MOBDabcpp), EC 3.6.3.29
   ATP [cytosol] + H2O [cytosol] + Molybdate [periplasm] => ADP [cytosol] + H+ [cytosol] + Molybdate [cytosol] + Phosphate [cytosol]
   Genes: (WP_067750207.1 and WP_067750209.1 and WP_067757293.1) or (WP_067750207.1 and WP_067750209.1 and WP_067750211.1 and WP_067757293.1) or (WP_067750207.1 and WP_067750209.1 and WP_067757293.1 and WP_067759605.1) or (WP_067759600.1 and WP_067759603.1 and WP_067759605.1 and WP_082985520.1)

19. Sodium transport out via proton antiport (cytoplasm to periplasm) (NAt3pp)
   Sodium [cytosol] + H+ [periplasm] => H+ [cytosol] + Sodium [periplasm]
   Genes: WP_067755903.1 or WP_082985414.1 or WP_098020912.1

20. Ammonia reversible transport (periplasm) (NH4tpp)
   Ammonium [periplasm] <=> Ammonium [cytosol]
   Genes: WP_067758570.1 (can also be spontaneous)

21. Nickle (Ni+2) transport out via proton antiport (periplasm) (NI2t3pp)
   Nickel [cytosol] + H+ [periplasm] => H+ [cytosol] + Nickel [periplasm]

22. Nitrate transport in via nitrite antiport (periplasm) (NO3t7pp)
   Nitrite [cytosol] + Nitrate [periplasm] => Nitrate [cytosol] + Nitrite [periplasm]
   Genes: WP_067754339.1

23. NO transport (diffusion) (NOtpp)
   Nitric oxide [periplasm] <=> Nitric oxide [cytosol]
   Genes: none (spontaneous)

24. Phosphate transport via ABC system (uptake, periplasm) (PIuabcpp), EC 3.6.3.27
   ATP [cytosol] + H2O [cytosol] + Phosphate [periplasm] => ADP [cytosol] + H+ [cytosol] + 2 Phosphate [cytosol]
   Genes: WP_067752044.1 and WP_067752046.1 and WP_067755655.1 and WP_098020927.1

25. Salmochelin S4 Fe III transport via ABC system periplasm (SALCHS4FEabcpp)
   ATP [cytosol] + H2O [cytosol] + Salmochelin-S4-Fe-III [periplasm] => ADP [cytosol] + H+ [cytosol] + Phosphate [cytosol] + Salmochelin-S4-Fe-III [cytosol]
   Genes: WP_067757496.1 and WP_067757500.1 and WP_067757819.1 and WP_098021009.1

26. Salmochelin S4 Fe III reduction Fe III unloading (SALCHS4FER1)
   FADH2 + 2 Salmochelin-S4-Fe-III => FAD + 2 Fe2+ + 2 H+ + 2 Salmochelin-S4  (cytosol)

27. Salmochelin S4 transport secretion periplasm (SALCHS4tex)
   H+ [periplasm] + Salmochelin-S4 [periplasm] => H+ [cytosol] + Salmochelin-S4 [extracellular space]

28. Sulfate transport via ABC system (periplasm) (SULabcpp), EC 3.6.3.25
   ATP [cytosol] + H2O [cytosol] + Sulfate [periplasm] => ADP [cytosol] + H+ [cytosol] + Phosphate [cytosol] + Sulfate [cytosol]
   Genes: (WP_067750207.1 and WP_067750209.1 and WP_067757293.1) or (WP_067750207.1 and WP_067750209.1 and WP_067750211.1 and WP_067757293.1) or (WP_067750207.1 and WP_067750209.1 and WP_067757293.1 and WP_067759605.1) or (WP_067759600.1 and WP_067759603.1 and WP_067759605.1 and WP_082985520.1)

29. Thiosulfate transport via ABC system (periplasm) (TSULabcpp), EC 3.6.3.25
   ATP [cytosol] + H2O [cytosol] + Thiosulfate [periplasm] => ADP [cytosol] + H+ [cytosol] + Phosphate [cytosol] + Thiosulfate [cytosol]
   Genes: (WP_067750207.1 and WP_067750209.1 and WP_067757293.1) or (WP_067750207.1 and WP_067750209.1 and WP_067750211.1 and WP_067757293.1) or (WP_067750207.1 and WP_067750209.1 and WP_067757293.1 and WP_067759605.1) or (WP_067759600.1 and WP_067759603.1 and WP_067759605.1 and WP_082985520.1)

30. Zinc transport in via permease (no H+) (ZN2tpp)
   Zinc [periplasm] => Zinc [cytosol]
   Genes: WP_067759527.1

31. Copper (Cu+2) ABC transporter (periplasm) (CU2abcpp), EC 3.6.3.4
   ATP [cytosol] + Cu2+ [cytosol] + H2O [cytosol] => ADP [cytosol] + H+ [cytosol] + Phosphate [cytosol] + Cu2+ [periplasm]
   Genes: WP_067758892.1

32. Copper transport in via permease (no H+) (CU2tpp)
   Cu2+ [periplasm] => Cu2+ [cytosol]
   Genes: WP_067759527.1

33. Potassium transport in via proton symport (periplasm) (Kt2pp)
   H+ [periplasm] + Potassium [periplasm] => H+ [cytosol] + Potassium [cytosol]
   Genes: WP_067753362.1 or WP_067756292.1 or (WP_067756292.1 and WP_067756294.1)

34. Potassium transport out via proton antiport (periplasm) (Kt3pp)
   Potassium [cytosol] + H+ [periplasm] => H+ [cytosol] + Potassium [periplasm]
   Genes: WP_082985414.1 or WP_098020912.1